Organism: Malus domestica
Source: MapMan bin assignment (PLAZA 5.0)

Component (5):
MD06G1182600, MD06G1182800, MD14G1188700, MD14G1188600, MD15G1136300

Component (1):
MD15G1136300

Component (8):
MD17G1039600, MD09G1039000, MD17G1039700, MD09G1039700, MD09G1039800, MD17G1039800, MD09G1038500, MD09G1038700

MapMan bin: External stimuli response > pathogen > effector-triggered immunity (ETI) network > EDS1-PAD4/SAG101 signalling heterodimers
Identifier: 26.9.2.4
Parent bin: External stimuli response > pathogen > effector-triggered immunity (ETI) network
Child terms with annotated genes: External stimuli response > pathogen > effector-triggered immunity (ETI) network > EDS1-PAD4/SAG101 signalling heterodimers > component EDS1 (5); External stimuli response > pathogen > effector-triggered immunity (ETI) network > EDS1-PAD4/SAG101 signalling heterodimers > component PAD4 (1); External stimuli response > pathogen > effector-triggered immunity (ETI) network > EDS1-PAD4/SAG101 signalling heterodimers > component SAG101 (8)
